Propanoyl-CoA degradation in Tabrizicola piscis

Class: Metabolic intermediate metabolism. Proteins placed by automatic annotation (unreviewed entries).

Sub-pathway: succinyl-CoA from propanoyl-CoA
Step 1 of 3: propionyl-CoA carboxylase (EC 6.4.1.3). Genes: EI545_06395 (A0A3S8U4D9)
  propanoyl-CoA + hydrogencarbonate + ATP = (S)-methylmalonyl-CoA + ADP + phosphate + H(+) [RHEA:23720]
